Lipopolysaccharide Biosynthesis III (SMP0474742)

Organism: Escherichia coli (strain K12 / MC4100 / BW2952)
Category: Metabolite Pathway / Metabolic
Propagated by homology from SMP0002071

Summary
E. coli lipid A is synthesized on the cytoplasmic surface of the inner membrane. The pathway can start from the fructose 6-phosphate that is either produced in the glycolysis and pyruvate dehydrogenase or be obtained from the interaction with D-fructose interacting with a mannose PTS permease. Fructose 6-phosphate interacts with L-glutamine through a D-fructose-6-phosphate aminotransferase resulting into a L-glutamic acid and a glucosamine 6-phosphate. The latter compound is isomerized through a phosphoglucosamine mutase resulting a glucosamine 1-phosphate. This compound is acetylated, interacting with acetyl-CoA through a bifunctional protein glmU resulting in a Coenzyme A, hydrogen ion and N-acetyl-glucosamine 1-phosphate. This compound interact with UTP and hydrogen ion through the bifunctional protein glmU resulting in a pyrophosphate and a UDP-N-acetylglucosamine. This compound interacts with (3R)-3-hydroxymyristoyl-[acp] through an UDP-N-acetylglucosamine acyltransferase resulting in a holo-[acp] and a UDP-3-O[(3R)-3-hydroxymyristoyl]-N-acetyl-alpha-D-glucosamine. This compound interacts with water through UDP-3-O-acyl-N-acetylglucosamine deacetylase resulting in an acetic acid and UDP-3-O-(3-hydroxymyristoyl)-α-D-glucosamine. The latter compound interacts with (3R)-3-hydroxymyristoyl-[acp] through UDP-3-O-(R-3-hydroxymyristoyl)-glucosamine N-acyltransferase releasing a hydrogen ion, a holo-acp and UDP-2-N,3-O-bis[(3R)-3-hydroxytetradecanoyl]-α-D-glucosamine. The latter compound is hydrolase by interacting with water and a UDP-2,3-diacylglucosamine hydrolase resulting in UMP, hydrogen ion and 2,3-bis[(3R)-3-hydroxymyristoyl]-α-D-glucosaminyl 1-phosphate. This last compound then interacts with a UDP-2-N,3-O-bis[(3R)-3-hydroxytetradecanoyl]-α-D-glucosamine through a lipid A disaccharide synthase resulting in a release of UDP, hydrogen ion and a lipid A disaccharide. The lipid A disaccharide is phosphorylated by an ATP mediated tetraacyldisaccharide 4'-kinase resulting in the release of hydrogen ion and lipid IVA. A D-ribulose 5-phosphate is isomerized with D-arabinose 5-phosphate isomerase 2 to result in a D-arabinose 5-phosphate. This compounds interacts with water and phosphoenolpyruvic acid through a 3-deoxy-D-manno-octulosonate 8-phosphate synthase resulting in the release of phosphate and 3-deoxy-D-manno-octulosonate 8-phosphate. This compound interacts with water through a 3-deoxy-D-manno-octulosonate 8-phosphate phosphatase thus releasing a phosphate and a 3-deoxy-D-manno-octulosonate. The latter compound interacts with CTP through a 3-deoxy-D-manno-octulosonate cytidylyltransferase resulting in a pyrophosphate and CMP-3-deoxy-α-D-manno-octulosonate. CMP-3-deoxy-α-D-manno-octulosonate and lipid IVA interact with each other through a KDO transferase resulting in CMP, hydrogen ion and alpha-Kdo-(2-->6)-lipid IVA. The latter compound reacts with CMP-3-deoxy-α-D-manno-octulosonate through a KDO transferase resulting in a CMP, hydrogen ion, and a a-Kdo-(2->4)-a-Kdo-(2->6)-lipid IVA. The latter compound can either react with a palmitoleoyl-acp through a palmitoleoyl acyltransferase resulting in the release of a holo-acyl carriere protein and a Kdo2-palmitoleoyl-lipid IVa which in turn reacts with a myristoyl-acp through a myristoyl-acp dependent acyltransferase resulting in a release of a holo-acp and a Kdo2-lipid A, cold adapted, or it can interact with a dodecanoyl-[acp] lauroyl acyltransferase resulting in a holo-[acp] and a (KDO)2-(lauroyl)-lipid IVA. The latter compound reacts with a myristoyl-[acp] through a myristoyl-acyl carrier protein (ACP)-dependent acyltransferase resulting in a holo-[acp], (KDO)2-lipid A. The latter compound reacts with ADP-L-glycero-beta-D-manno-heptose through ADP-heptose:LPS heptosyltransferase I resulting hydrogen ion, ADP, heptosyl-KDO2-lipid A. The latter compound interacts with ADP-L-glycero-beta-D-manno-heptose through ADP-heptose:LPS heptosyltransferase II resulting in ADP, hydrogen ion and (heptosyl)2-Kdo2-lipid A. The latter compound UDP-glucose interacts with (heptosyl)2-Kdo2-lipid A resulting in UDP, hydrogen ion and glucosyl-(heptosyl)2-Kdo2-lipid A. Glucosyl-(heptosyl)2-Kdo2-lipid A (Escherichia coli) is phosphorylated through an ATP-mediated lipopolysaccharide core heptose (I) kinase resulting in ADP, hydrogen ion and glucosyl-(heptosyl)2-Kdo2-lipid A-phosphate. The latter compound interacts with ADP-L-glycero-beta-D-manno-heptose through a lipopolysaccharide core heptosyl transferase III resulting in ADP, hydrogen ion, and glucosyl-(heptosyl)3-Kdo2-lipid A-phosphate. The latter compound is phosphorylated through an ATP-driven lipopolysaccharide core heptose (II) kinase resulting in ADP, hydrogen ion and glucosyl-(heptosyl)3-Kdo2-lipid A-bisphosphate. The latter compound interacts with UDP-alpha-D-galactose through a UDP-D-galactose:(glucosyl)lipopolysaccharide-1,6-D-galactosyltransferase resulting in a UDP, a hydrogen ion and a galactosyl-glucosyl-(heptosyl)3-Kdo2-lipid A-bisphosphate. The latter compound interacts with UDP-glucose through a (glucosyl)LPS α-1,3-glucosyltransferase resulting in a hydrogen ion, a UDP and galactosyl-(glucosyl)2-(heptosyl)3-Kdo2-lipid A-bisphosphate. This compound then interacts with UDP-glucose through a UDP-glucose:(glucosyl)LPS α-1,2-glucosyltransferase resulting in UDP, a hydrogen ion and galactosyl-(glucosyl)3-(heptosyl)3-Kdo2-lipid A-bisphosphate. This compound then interacts with ADP-L-glycero-beta-D-manno-heptose through a lipopolysaccharide core biosynthesis; heptosyl transferase IV; probably hexose transferase resulting in a Lipid A-core. A lipid A-core is then exported into the periplasmic space by a lipopolysaccharide ABC transporter. The lipid A-core is then flipped to the outer surface of the inner membrane by the ATP-binding cassette (ABC) transporter, MsbA. An additional integral membrane protein, YhjD, has recently been implicated in LPS export across the IM. The smallest LPS derivative that supports viability in E. coli is lipid IVA. However, it requires mutations in either MsbA or YhjD, to suppress the normally lethal consequence of an incomplete lipid A . Recent studies with deletion mutants implicate the periplasmic protein LptA, the cytosolic protein LptB, and the IM proteins LptC, LptF, and LptG in the subsequent transport of nascent LPS to the outer membrane (OM), where the LptD/LptE complex flips LPS to the outer surface.

Proteins
Pyruvate dehydrogenase

Genes in the diagram
ymgG, tmk, eutC, murR, hldE, hisG, wecF, serC, rlmF, zapB, msrP, hemH, frsA, pdxK, patD, nhaP2, yidZ, gpsA, kdsB, lpxA, allB, serS, purM, murQ, glmU, lpxH, btuD, yoaH, fadJ, sufS

Compounds and other labels in the diagram
(3R)-3-hydroxymyristoyl-[acp] ; (heptosyl)2-Kdo2-lipid A; (KDO)2-(lauroyl)-lipid IVA; (KDO)2-lipid A; 2,3-bis[(3R)-3-hydroxymyristoyl]-α-D-glucosaminyl 1-phosphate; 3-deoxy-D-manno-octulosonate; 3-deoxy-D-manno-octulosonate 8-phosphate 	; a-Kdo-(2->4)-a-Kdo-(2->6)-lipid IVA; Acetic acid; Acetyl-CoA; Adenosine diphosphate; Adenosine triphosphate; ADP-L-glycero-β-D-manno-heptose; a holo-[acyl-carrier protein]; a palmitoleoyl-[acp] ; CMP-3-deoxy-α-D-manno-octulosonate 	; Coenzyme A; Cytidine monophosphate; Cytidine triphosphate; D-Arabinose 5-phosphate; D-Fructose; D-Ribulose 5-phosphate; dodecanoyl-[acp] ; Fructose 6-phosphate; galactosyl-(glucosyl)2-(heptosyl)3-Kdo2-lipid A-bisphosphate 	; galactosyl-(glucosyl)3-(heptosyl)3-Kdo2-lipid A-bisphosphate 	; galactosyl-glucosyl-(heptosyl)3-Kdo2-lipid A-bisphosphate 	; Glucosamine-1P; Glucosamine 6-phosphate; glucosyl-(heptosyl)2-Kdo2-lipid A; glucosyl-(heptosyl)2-Kdo2-lipid A-phosphate; glucosyl-(heptosyl)3-Kdo2-lipid A-bisphosphate 	; glucosyl-(heptosyl)3-Kdo2-lipid A-phosphate; heptosyl-Kdo2-lipid A; Hydrogen Ion; KDO2-(palmitoleoyl)-lipid IVA; KDO2-lipid A, cold adapted; L-Glutamic acid; L-Glutamine;  lipid A-core; lipid A disaccharide 	; lipid IVA;  myristoyl-[acp]; N-Acetyl-glucosamine 1-phosphate; Phosphate; Phosphoenolpyruvic acid; Pyrophosphate; UDP-2-N,3-O-bis[(3R)-3-hydroxytetradecanoyl]-α-D-glucosamine; UDP-3-O-(3-hydroxymyristoyl)-α-D-glucosamine; UDP-3-O-[(3R)-3-hydroxymyristoyl]-N-acetyl-α-D-glucosamine; UDP-α-D-galactose; Uridine 5'-monophosphate; Uridine diphosphate-N-acetylglucosamine; Uridine diphosphate glucose; Uridine triphosphate; Water; α-Kdo-(2→6)-lipid IVA